Organism: Parvimonas micra. Proteins placed by automatic annotation (unreviewed entries).

Member: UDP-glucose 4-epimerase (EC 5.1.3.2). Genes: NW74_02175 (A0A0B4S068)
  UDP-alpha-D-glucose = UDP-alpha-D-galactose [RHEA:22168]

Pathway: galactose metabolism (carbohydrate metabolism) in Parvimonas micra.
